Metabolic network seed_Seed227377_1 of Coxiella burnetii (strain RSA 493 / Nine Mile phase I): one group of reactions.

- O-Phospho-4-hydroxy-L-threonine:2-oxoglutarate aminotransferase (rxn03445): 2-oxoglutarate + 4-(phosphooxy)-L-threonine <=> (R)-3-hydroxy-2-oxo-4-phosphooxybutanoate + L-glutamate [cytoplasm]. Genes: peg.501
- N-Succinyl-L-2,6-diaminoheptanedioate:2-oxoglutarate amino-transferase (rxn03087): 2-oxoglutarate + N-succinyl-(2S,6S)-2,6-diaminopimelate <=> (S)-2-succinylamino-6-oxoheptanedioate + L-glutamate [cytoplasm]
- pyridoxine 5'-phosphate synthase (rxn04070): 3-amino-2-oxopropyl phosphate + 1-deoxy-D-xylulose 5-phosphate => H(+) + pyridoxine 5'-phosphate + phosphate + 2 H2O [cytoplasm]. Genes: peg.1421
- L-Phenylalanine:2-oxoglutarate aminotransferase (rxn00493): 2-oxoglutarate + L-phenylalanine <=> 3-phenylpyruvate + L-glutamate [cytoplasm]
- L-tyrosine:2-oxoglutarate aminotransferase (rxn00527): 2-oxoglutarate + L-tyrosine <=> 3-(4-hydroxyphenyl)pyruvate + L-glutamate [cytoplasm]
- L-glutamine:D-fructose-6-phosphate isomerase (deaminating) (rxn00555): beta-D-fructose 6-phosphate + L-glutamine <=> alpha-D-glucosamine 6-phosphate + L-glutamate [cytoplasm]. Genes: peg.1711
- 4-Hydroxy-L-glutamate:2-oxoglutarate aminotransferase (rxn02339): 4-hydroxy-2-oxoglutarate + L-glutamate <=> 2-oxoglutarate + (4S)-4-hydroxy-L-glutamate [cytoplasm]. Genes: peg.493
- S-Adenosyl-L-methionine:8-amino-7-oxononanoate aminotransferase (rxn02312): (7R,8S)-7,8-diammoniononanoate + S-adenosyl-4-methylsulfanyl-2-oxobutanoate <=> S-adenosyl-L-methionine + (8S)-8-amino-7-oxononanoate [cytoplasm]. Genes: peg.959
- 3-Phosphoserine:2-oxoglutarate aminotransferase (rxn02914): O-phospho-L-serine + 2-oxoglutarate <=> 3-phosphooxypyruvate + L-glutamate [cytoplasm]. Genes: peg.501
- L-Aspartate:2-oxoglutarate aminotransferase (rxn00260): L-aspartate + 2-oxoglutarate <=> oxaloacetate + L-glutamate [cytoplasm]. Genes: peg.493
- chorismate:L-glutamine aminotransferase (rxn01257): 4-amino-4-deoxychorismate + L-glutamate <=> chorismate + L-glutamine [cytoplasm]. Genes: peg.2180 or peg.1306 or peg.1792

Group: Transferases: transferring nitrogenous groups (EC 2.6)
